A KEGG organism pathway
Organism: Veillonella dispar (Prokaryotes > Bacteria > other Bacillota > Veillonella)
Projected from a reference pathway through KEGG orthologs, so not all of it need apply to this organism.

[Genes]
mutS (NCTC11831_01075): DNA mismatch repair protein mutS [K03555]
mutS2 (NCTC11831_00830): MutS2 protein [K07456]
mutL (NCTC11831_01074): DNA mismatch repair protein mutL [K03572]
sau3AIR (NCTC11831_01692): Type-2 restriction enzyme Sau3AI [K03573]
pcrA_1 (NCTC11831_00941): ATP-dependent DNA helicase pcrA [K03657; EC 5.6.2.4]
pcrA_2 (NCTC11831_01797): ATP-dependent DNA helicase pcrA [K03657; EC 5.6.2.4]
uvrD (NCTC11831_00725): DNA helicase II [K03657; EC 5.6.2.4]
xseA (NCTC11831_01027): Exodeoxyribonuclease 7 large subunit [K03601; EC 3.1.11.6]
NCTC11831_01026: exodeoxyribonuclease VII small subunit [K03602; EC 3.1.11.6]
recJ (NCTC11831_00663): Single-stranded-DNA-specific exonuclease recJ [K07462; EC 3.1.-.-]
ssb (NCTC11831_00321): Helix-destabilizing protein [K03111]
dnaE (NCTC11831_01516): DNA polymerase III subunit alpha [K02337; EC 2.7.7.7]
polC_2 (NCTC11831_00987): DNA polymerase III polC-type [K03763; EC 2.7.7.7]
dnaN (NCTC11831_00002): DNA polymerase III subunit beta [K02338; EC 2.7.7.7]
dnaX_2 (NCTC11831_01801): DNA polymerase III subunit tau [K02343; EC 2.7.7.7]
NCTC11831_00986: DNA polymerase III subunit delta [K02340; EC 2.7.7.7]
dnaX_1 (NCTC11831_01326): DNA polymerase III subunit tau [K02341; EC 2.7.7.7]
polC_1 (NCTC11831_00389): DNA polymerase III polC-type [K02342; EC 2.7.7.7]
ligA (NCTC11831_00942): DNA ligase [K01972; EC 6.5.1.2]

The pathway described above: Mismatch repair - Veillonella dispar
KEGG pathway vdn03430
Class: Genetic Information Processing > Replication and repair
